# Amino acid metabolism > biosynthesis > serine family

Organism: Daucus carota
Source: MapMan bin assignment (PLAZA 5.0)

Amino acid metabolism > biosynthesis > serine family > non-photorespiratory serine (4):
- DCAR_021994
- DCAR_022628
- DCAR_029981
- DCAR_030822

Amino acid metabolism > biosynthesis > serine family > cysteine (7):
- DCAR_032248
- DCAR_017087
- DCAR_011989
- DCAR_013222
- DCAR_024163
- DCAR_030637
- DCAR_030638

Amino acid metabolism > biosynthesis > serine family > glycine (3):
- DCAR_001825
- DCAR_005484
- DCAR_024533

Identifier: 4.1.4
Parent bin: Amino acid metabolism > biosynthesis
Child terms with annotated genes: Amino acid metabolism > biosynthesis > serine family > non-photorespiratory serine (4); Amino acid metabolism > biosynthesis > serine family > cysteine (7); Amino acid metabolism > biosynthesis > serine family > glycine (3)
